TRNA-queuosine biosynthesis in Peribacillus simplex

Class: tRNA modification. Proteins placed by automatic annotation (unreviewed entries).

Member: preQ1 synthase (EC 1.7.1.13). Genes: queF (AS888_13550, A0A125QSN7)
  7-aminomethyl-7-carbaguanine + 2 NADP(+) = 7-cyano-7-carbaguanine + 2 NADPH + 3 H(+) [RHEA:13409]
Member: tRNA-guanosine(34) preQ1 transglycosylase (EC 2.4.2.29). Genes: tgt (AS888_00760, A0A109MUE9)
  7-aminomethyl-7-carbaguanine + guanosine(34) in tRNA = 7-aminomethyl-7-carbaguanosine(34) in tRNA + guanine [RHEA:24104]
Member: S-adenosylmethionine:tRNA ribosyltransferase-isomerase (EC 2.4.99.17). Genes: queA (AS888_00765, A0A109MUD8)
  7-aminomethyl-7-carbaguanosine(34) in tRNA + S-adenosyl-L-methionine = epoxyqueuosine(34) in tRNA + adenine + L-methionine + 2 H(+) [RHEA:32155]
